Organism: Dichomitus squalens. Proteins placed by automatic annotation (unreviewed entries).

Member: phosphatidylethanolamine N-methyltransferase (EC 2.1.1.17). Genes: BD310DRAFT_976293 (A0A4V2K8G7)
  a 1,2-diacyl-sn-glycero-3-phosphoethanolamine + S-adenosyl-L-methionine = a 1,2-diacyl-sn-glycero-3-phospho-N-methylethanolamine + S-adenosyl-L-homocysteine + H(+) [RHEA:11164]
Member: phosphatidyl-N-methylethanolamine N-methyltransferase (EC 2.1.1.71). Genes: BD310DRAFT_937231 (A0A4Q9PID1)
  a 1,2-diacyl-sn-glycero-3-phospho-N,N-dimethylethanolamine + S-adenosyl-L-methionine = a 1,2-diacyl-sn-glycero-3-phosphocholine + S-adenosyl-L-homocysteine + H(+) [RHEA:32739]
  a 1,2-diacyl-sn-glycero-3-phospho-N-methylethanolamine + S-adenosyl-L-methionine = a 1,2-diacyl-sn-glycero-3-phospho-N,N-dimethylethanolamine + S-adenosyl-L-homocysteine + H(+) [RHEA:32735]

Pathway: phosphatidylcholine biosynthesis (phospholipid metabolism) in Dichomitus squalens.
